ENSRNOG00000070415
Organism: Rattus norvegicus (translated from human by orthology)
Identifier: A0A8I6AGQ4

Regulation collected from pathway and interaction resources:
1. Arid3a acts on ENSRNOG00000070415 [SPIKE; PMID 12193717]
2. Foxp3 regulates transcription of ENSRNOG00000070415 [HTRIdb; PMID 20554955]
3. Transcription factors without a cited paper, each regulates transcription of ENSRNOG00000070415: Arid3a [TFe, DoRothEA confidence A]